Cell cycle organisation > cytokinesis > preprophase microtubule organization > TON1-TRM-PP2A (TTP) preprophase band formation complex > component TON1
Pisum sativum, MapMan bin assignment (PLAZA 5.0)

Identifier: 13.4.1.2.1
Parent bin: Cell cycle organisation > cytokinesis > preprophase microtubule organization > TON1-TRM-PP2A (TTP) preprophase band formation complex

Genes assigned to this bin (1):
- Psat6g240040
